Organism: Brassica oleracea
Source: MapMan bin assignment (PLAZA 5.0)

Genes assigned to this bin (2):
- BolC5t34665H
- BolC9t53416H

MapMan bin: Chromatin organisation > nucleosome remodeling > ISWI chromatin remodeling complexes > ISWI-CRA complex > component FHA
Identifier: 12.4.2.3.3
Parent bin: Chromatin organisation > nucleosome remodeling > ISWI chromatin remodeling complexes > ISWI-CRA complex
